A KEGG organism pathway
Organism: Virgibacillus pantothenticus (Prokaryotes > Bacteria > Bacilli > Virgibacillus)
Genes are placed on KEGG's reference pathway by orthology. The organism may not use every step.

## Reaction sequence 1
1. Phosphatidylethanolamine => Phosphatidyl-N-methylethanolamine. S-Adenosyl-L-methionine + Phosphatidylethanolamine <=> S-Adenosyl-L-homocysteine + Phosphatidyl-N-methylethanolamine (R02056, EC 2.1.1.17). Catalysed by phosphatidylethanolamine/phosphatidyl-N-methylethanolamine N-methyltransferase: KBP50_18275.
2. Phosphatidyl-N-methylethanolamine => Phosphatidyl-N-dimethylethanolamine. S-Adenosyl-L-methionine + Phosphatidyl-N-methylethanolamine <=> S-Adenosyl-L-homocysteine + Phosphatidyl-N-dimethylethanolamine (R03424, EC 2.1.1.71). Catalysed by phosphatidylethanolamine/phosphatidyl-N-methylethanolamine N-methyltransferase: KBP50_18275.
3. Phosphatidyl-N-dimethylethanolamine => Phosphatidylcholine. S-Adenosyl-L-methionine + Phosphatidyl-N-dimethylethanolamine <=> S-Adenosyl-L-homocysteine + Phosphatidylcholine (R01320, EC 2.1.1.71). Catalysed by phosphatidylethanolamine/phosphatidyl-N-methylethanolamine N-methyltransferase: KBP50_18275.

## Reaction sequence 2
1. Phosphatidate => CDP-diacylglycerol. CTP + Phosphatidate <=> Diphosphate + CDP-diacylglycerol (R01799, EC 2.7.7.41). Catalysed by phosphatidate cytidylyltransferase: KBP50_09610.
2. CDP-diacylglycerol => Phosphatidylserine. CDP-diacylglycerol + L-Serine <=> CMP + Phosphatidylserine (R01800, EC 2.7.8.8). Catalysed by CDP-diacylglycerol---serine O-phosphatidyltransferase: pssA (KBP50_21630).
3. Phosphatidylserine => Phosphatidylethanolamine. Phosphatidylserine <=> Phosphatidylethanolamine + CO2 (R02055, EC 4.1.1.65). Catalysed by phosphatidylserine decarboxylase: KBP50_21625.

## Further reactions
- 1,2-Diacyl-sn-glycerol => Phosphatidate. ATP + 1,2-Diacyl-sn-glycerol <=> ADP + Phosphatidate (R02240, EC 2.7.1.107). Catalysed by diacylglycerol kinase (ATP): KBP50_17415.
- sn-Glycero-3-phosphocholine => sn-Glycerol 3-phosphate + Choline. sn-Glycero-3-phosphocholine + H2O <=> Choline + sn-Glycerol 3-phosphate (R01030, EC 3.1.4.46). Catalysed by glycerophosphoryl diester phosphodiesterase: KBP50_08295, KBP50_11020, KBP50_11025, KBP50_19415, KBP50_19540.
- sn-Glycerol 3-phosphate <=> Glycerone phosphate. sn-Glycerol 3-phosphate + NAD+ <=> Glycerone phosphate + NADH + H+ (R00842, EC 1.1.1.94). Catalysed by glycerol-3-phosphate dehydrogenase (NAD(P)+): KBP50_08590.
- 1-Acyl-sn-glycerol 3-phosphate => Phosphatidate. Phosphatidate + CoA <=> 1-Acyl-sn-glycerol 3-phosphate + Acyl-CoA (R02241, EC 2.3.1.51). Catalysed by 1-acyl-sn-glycerol-3-phosphate acyltransferase: KBP50_08565, KBP50_11300, KBP50_16830.
- sn-Glycerol 1-phosphate => Heptaprenylglyceryl phosphate. sn-Glycerol 1-phosphate + all-trans-Heptaprenyl diphosphate <=> Heptaprenylglyceryl phosphate + Diphosphate (R12699, EC 2.5.1.-). Catalysed by heptaprenylglyceryl phosphate synthase: KBP50_17480.
- Heptaprenylglycerol => Diacetylheptaprenylglycerol. Heptaprenylglycerol + 2 Acetyl-CoA <=> Diacetylheptaprenylglycerol + 2 CoA (R12701, EC 2.3.1.-). Catalysed by heptaprenylglycerol acetyltransferase: KBP50_11955.
- sn-Glycerol 3-phosphate <=> Glycerone phosphate. sn-Glycerol 3-phosphate + NADP+ <=> Glycerone phosphate + NADPH + H+ (R00844, EC 1.1.1.94). Catalysed by glycerol-3-phosphate dehydrogenase (NAD(P)+): KBP50_08590.
- sn-Glycerol 3-phosphate <=> Glycerone phosphate. sn-Glycerol 3-phosphate + FAD <=> Glycerone phosphate + FADH2 (R00848, EC 1.1.5.3). Catalysed by glycerol-3-phosphate dehydrogenase: KBP50_11945.
- sn-Glycerol 3-phosphate => CDP-glycerol. CTP + sn-Glycerol 3-phosphate <=> Diphosphate + CDP-glycerol (R00856, EC 2.7.7.39). Catalysed by glycerol-3-phosphate cytidylyltransferase: tagD (KBP50_19470).
- sn-Glycerol 3-phosphate => 1-Acyl-sn-glycerol 3-phosphate. Acyl phosphate + sn-Glycerol 3-phosphate <=> 1-Acyl-sn-glycerol 3-phosphate + Orthophosphate (R12241, EC 2.3.1.275). Catalysed by acyl phosphate:glycerol-3-phosphate acyltransferase: plsY (KBP50_09160), KBP50_11350, KBP50_15320.
- sn-Glycero-3-phosphoethanolamine => Ethanolamine + sn-Glycerol 3-phosphate. sn-Glycero-3-phosphoethanolamine + H2O <=> Ethanolamine + sn-Glycerol 3-phosphate (R01470, EC 3.1.4.46). Catalysed by glycerophosphoryl diester phosphodiesterase: KBP50_08295, KBP50_11020, KBP50_11025, KBP50_19415, KBP50_19540.
- CDP-diacylglycerol => Phosphatidylglycerophosphate. CDP-diacylglycerol + sn-Glycerol 3-phosphate <=> CMP + Phosphatidylglycerophosphate (R01801, EC 2.7.8.5). Catalysed by CDP-diacylglycerol---glycerol-3-phosphate 3-phosphatidyltransferase: pgsA (KBP50_09430).
- Phosphatidylglycerophosphate => Phosphatidylglycerol. Phosphatidylglycerophosphate + H2O <=> Phosphatidylglycerol + Orthophosphate (R02029, EC 3.1.3.27). Catalysed by phosphatidylglycerophosphatase: KBP50_07570.
- Phosphatidylglycerol => Cardiolipin. 2 Phosphatidylglycerol <=> Cardiolipin + Glycerol (R07390, EC 2.7.8.-). Catalysed by cardiolipin synthase A/B: cls (KBP50_20190).

The pathway described above: Glycerophospholipid metabolism - Virgibacillus pantothenticus
KEGG pathway vpt00564
Class: Metabolism > Lipid metabolism

## Modules complete in this genome
- Phosphatidylcholine (PC) biosynthesis, PE => PC (M00091)
- Phosphatidylethanolamine (PE) biosynthesis, PA => PS => PE (M00093)
